UMP biosynthesis via de novo pathway in Flavobacterium macacae

Class: Pyrimidine metabolism. Proteins placed by automatic annotation (unreviewed entries).

Sub-pathway: (S)-dihydroorotate from bicarbonate
Step 1 of 3: carbamoyl-phosphate synthase (glutamine-hydrolyzing) (EC 6.3.5.5); glutaminase (EC 3.5.1.2). Genes: carA (EG849_01845, A0A3P3WEP2)
  hydrogencarbonate + L-glutamine + 2 ATP + H2O = carbamoyl phosphate + L-glutamate + 2 ADP + phosphate + 2 H(+) [RHEA:18633]
  L-glutamine + H2O = L-glutamate + NH4(+) [RHEA:15889]
Step 2 of 3: aspartate carbamoyltransferase (EC 2.1.3.2). Genes: pyrB (EG849_14695, A0A3P3W011)
  carbamoyl phosphate + L-aspartate = N-carbamoyl-L-aspartate + phosphate + H(+) [RHEA:20013]

Sub-pathway: orotate from (S)-dihydroorotate (quinone route)
Step 1 of 1: dihydroorotate dehydrogenase (quinone) (EC 1.3.5.2). Genes: pyrD (EG849_05065, A0A3P3WCS9)
  (S)-dihydroorotate + a quinone = orotate + a quinol [RHEA:30187]

Sub-pathway: UMP from orotate
Step 1 of 2: orotate phosphoribosyltransferase (EC 2.4.2.10). Genes: pyrE (EG849_13310, A0A3P3W2C4)
  orotidine 5'-phosphate + diphosphate = orotate + 5-phospho-alpha-D-ribose 1-diphosphate [RHEA:10380]
Step 2 of 2: orotidine-5'-phosphate decarboxylase (EC 4.1.1.23). Genes: pyrF (EG849_07260, A0A3P3WDR3)
  orotidine 5'-phosphate + H(+) = UMP + CO2 [RHEA:11596]
